Folate biosynthesis in Acidothermus cellulolyticus 11B ATCC 43068

Genome GCF_000015025.1 (Actinomycetota); 6 of 9 orthologous groups present.

- FolE, GTP cyclohydrolase I (COG0302; EC 3.5.4.16): ACEL_RS01080 (WP_202943426.1, 186 aa), ACEL_RS08590 (WP_011720500.1, 212 aa)
  GTP + H2O = 7,8-dihydroneopterin 3'-triphosphate + formate + H(+)
- NIF3, GTP cyclohydrolase II (COG0327; EC 3.5.4.16): ACEL_RS04655 (WP_011719736.1, 393 aa)
  GTP + H2O = 7,8-dihydroneopterin 3'-triphosphate + formate + H(+)
- FolB, Dihydroneopterin aldolase (COG1539; EC 4.1.2.25): ACEL_RS12510 (WP_011719046.1, 333 aa)
  7,8-dihydroneopterin = 6-hydroxymethyl-7,8-dihydropterin + glycolaldehyde
- FolK, 7,8-dihydro-6-hydroxymethylpterin-pyrophosphokinase (COG0801; EC 2.7.6.3): ACEL_RS12510 (WP_011719046.1, 333 aa)
  6-hydroxymethyl-7,8-dihydropterin + ATP = (7,8-dihydropterin-6-yl)methyl diphosphate + AMP + H(+)
- FolP, Dihydropteroate synthase (COG0294; EC 2.5.1.15): ACEL_RS01090 (WP_041835190.1, 287 aa), ACEL_RS09500 (WP_011720674.1, 287 aa)
  (7,8-dihydropterin-6-yl)methyl diphosphate + 4-aminobenzoate = 7,8-dihydropteroate + diphosphate
- FolC, Folylpolyglutamate synthase/Dihydrofolate synthase (COG0285; EC 6.3.2.12;EC 6.3.2.17): ACEL_RS03820 (WP_011719578.1, 445 aa)
  7,8-dihydropteroate + L-glutamate + ATP = 7,8-dihydrofolate + ADP + phosphate + H(+); (6S)-5,6,7,8-tetrahydrofolyl-(gamma-L-Glu)(n) + L-glutamate + ATP = (6S)-5,6,7,8-tetrahydrofolyl-(gamma-L-Glu)(n+1) + ADP + phosphate + H(+)
Not found in this genome: FolE2 (COG1469), PhoA (COG1785), FolA (COG0262)
